EMBL GEMs Woeseia oceani XK5: Methionine Metabolism
Organism: Woeseia oceani XK5
21 reactions and 16 genes.
The model file names no subsystems; reactions are grouped by the subsystem or pathway that their identifiers have in BiGG, VMH, KEGG or MetaCyc, so a group may be only a fragment of its pathway.

1. Homoserine O trans acetylase, EC 2.3.1.31
   Acetyl-CoA + L-Homoserine ⇌ CoA + O Acetyl L homoserine  (cytosol)
   Genes: WP_068614163.1 or WP_068615767.1

2. O acetylhomoserine  thiol  lyase, EC 2.5.1.49
   Hydrogen sulfide + O Acetyl L homoserine → Acetate + H+ + L-Homocysteine  (cytosol)
   Genes: WP_068617127.1 or WP_068619304.1

3. Adenosylhomocysteinase, EC 3.3.1.1
   S-Adenosyl-L-homocysteine + H2O ⇌ Adenosine + L-Homocysteine  (cytosol)
   Genes: WP_068617323.1

4. Cystathionine beta synthase, EC 4.2.1.22
   L-Homocysteine + L-Serine → L-Cystathionine + H2O  (cytosol)
   Genes: WP_068616701.1

5. Cystathionine g lyase, EC 4.4.1.1
   L-Cystathionine + H2O → 2-Oxobutanoate + L-Cysteine + Ammonium  (cytosol)
   Genes: WP_068619304.1

6. Metb1, EC 2.5.1.48
   L-Cysteine + O Acetyl L homoserine → Acetate + L-Cystathionine + H+  (cytosol)
   Genes: WP_068619304.1

7. Cystathionine b-lyase, EC 4.4.1.8
   L-Cystathionine + H2O → L-Homocysteine + Ammonium + Pyruvate  (cytosol)
   Genes: WP_068615317.1 or WP_082989805.1

8. Homocysteine S-methyltransferase, EC 2.1.1.10
   S-Adenosyl-L-methionine + L-Homocysteine → S-Adenosyl-L-homocysteine + H+ + L-Methionine  (cytosol)
   Genes: WP_068619566.1

9. Cytosine 5 methyltransferase, EC 2.1.1.37
   S-Adenosyl-L-methionine + Cytosine ⇌ S-Adenosyl-L-homocysteine + H+ + 5-Methylcytosine  (cytosol)

10. Methionine adenosyltransferase, EC 2.5.1.6
   ATP + H2O + L-Methionine → S-Adenosyl-L-methionine + Phosphate + Diphosphate  (cytosol)
   Genes: WP_068617322.1

11. Methionine g lyase, EC 4.4.1.11
   H2O + L-Methionine → 2-Oxobutanoate + Ammonium + Methanethiol  (cytosol)
   Genes: WP_068619304.1

12. Methionine oxidation (spontaneous)
   Hydrogen peroxide + L-Methionine → H2O + L-Methionine Sulfoxide  (cytosol)
   Genes: none (spontaneous)

13. L-methionine-S-oxide reductase, EC 1.8.4.14
   L-Methionine Sulfoxide + Reduced thioredoxin → H2O + L-Methionine + Oxidized thioredoxin  (cytosol)
   Genes: WP_068617423.1 and WP_068619463.1

14. Methionine oxidation 2 (spontaneous)
   Hydrogen peroxide + L-Methionine → H2O + L-methionine-R-sulfoxide  (cytosol)
   Genes: none (spontaneous)

15. L-methionine-R-sulfoxide reductase, EC 1.8.4.14
   L-methionine-R-sulfoxide + Reduced thioredoxin → H2O + L-Methionine + Oxidized thioredoxin  (cytosol)
   Genes: WP_068612724.1 and WP_068619463.1

16. Methionine synthase, EC 2.1.1.13
   5-Methyltetrahydrofolate + L-Homocysteine → H+ + L-Methionine + 5,6,7,8-Tetrahydrofolate  (cytosol)
   Genes: WP_082990317.1

17. METS, EC 2.1.1.13
   5-Methyltetrahydrofolate + L-Homocysteine → L-Methionine + 5,6,7,8-Tetrahydrofolate  (cytosol)
   Genes: WP_082990317.1

18. O-succinylhomoserine lyase (L-cysteine), EC 2.5.1.48
   L-Cysteine + O-Succinyl-L-homoserine → L-Cystathionine + H+ + Succinate  (cytosol)
   Genes: WP_068615769.1 or WP_068619304.1

19. Homoserine O-succinyltransferase, EC 2.3.1.46
   L-Homoserine + Succinyl-CoA → CoA + O-Succinyl-L-homoserine  (cytosol)
   Genes: WP_068619395.1

20. O-succinylhomoserine lyase (H2S), EC 2.5.1.48
   Hydrogen sulfide + O-Succinyl-L-homoserine → H+ + L-Homocysteine + Succinate  (cytosol)
   Genes: WP_068619304.1

21. O succinylhomoserine lyase  elimination   reversible, EC 4.2.99.9
   H2O + O-Succinyl-L-homoserine → 2-Oxobutanoate + H+ + Ammonium + Succinate  (cytosol)
   Genes: WP_068619304.1

Genes: WP_068617323.1, WP_068617127.1, WP_068619304.1, WP_068615317.1, WP_082989805.1, WP_068616701.1, WP_068619566.1, WP_068614163.1, WP_068615767.1, WP_068619395.1, WP_068617322.1, WP_082990317.1, WP_068617423.1, WP_068619463.1, WP_068612724.1, WP_068615769.1